TRNA-queuosine biosynthesis in Petrocella atlantisensis

Class: tRNA modification. Proteins placed by automatic annotation (unreviewed entries).

Member: tRNA-guanosine(34) preQ1 transglycosylase (EC 2.4.2.29). Genes: tgt (PATL70BA_3010, A0A3P7S2Q6)
  7-aminomethyl-7-carbaguanine + guanosine(34) in tRNA = 7-aminomethyl-7-carbaguanosine(34) in tRNA + guanine [RHEA:24104]
Member: S-adenosylmethionine:tRNA ribosyltransferase-isomerase (EC 2.4.99.17). Genes: queA (PATL70BA_2903, A0A3P7PFJ6)
  7-aminomethyl-7-carbaguanosine(34) in tRNA + S-adenosyl-L-methionine = epoxyqueuosine(34) in tRNA + adenine + L-methionine + 2 H(+) [RHEA:32155]
